(S)-3-hydroxy-3-methylglutaryl-CoA degradation in Vibrio furnissii

Class: Metabolic intermediate metabolism. Proteins placed by automatic annotation (unreviewed entries).

Sub-pathway: acetoacetate from (S)-3-hydroxy-3-methylglutaryl-CoA
Step 1 of 1: hydroxymethylglutaryl-CoA lyase (EC 4.1.3.4). Genes: AMR76_02080 (A0A0Q2MKG0)
  (3S)-3-hydroxy-3-methylglutaryl-CoA = acetoacetate + acetyl-CoA [RHEA:24404]
